Organism: Caballeronia zhejiangensis. Proteins placed by automatic annotation (unreviewed entries).

Member: phosphatidylglycerol--prolipoprotein diacylglyceryl transferase (EC 2.5.1.145). Genes: lgt (BG60_11505, A0A656QE59)
  L-cysteinyl-[prolipoprotein] + a 1,2-diacyl-sn-glycero-3-phospho-(1'-sn-glycerol) = an S-1,2-diacyl-sn-glyceryl-L-cysteinyl-[prolipoprotein] + sn-glycerol 1-phosphate + H(+) [RHEA:56712]

Pathway: lipoprotein biosynthesis (diacylglyceryl transfer) (protein modification) in Caballeronia zhejiangensis.
